# Valine, leucine and isoleucine degradation - Enoplosus armatus (old wife)
KEGG pathway earm00280
Organism: Enoplosus armatus (old wife) (Eukaryotes > Animals > Fishes > other Teleostei)
Projected from a reference pathway through KEGG orthologs, so not all of it need apply to this organism.
Only part of this genome's gene assignments is listed here.
Class: Metabolism > Amino acid metabolism

## Leucine degradation, leucine => acetoacetate + acetyl-CoA (module M00036, complete in this genome)
1. L-Leucine <=> 4-Methyl-2-oxopentanoate. L-Leucine + 2-Oxoglutarate <=> 4-Methyl-2-oxopentanoate + L-Glutamate (R01090, EC 2.6.1.42). Catalysed by branched-chain amino acid aminotransferase: bcat2 (139299827), bcat1 (139304988).
2. 4-Methyl-2-oxopentanoate + Enzyme N6-(lipoyl)lysine => [Dihydrolipoyllysine-residue (2-methylpropanoyl)transferase] S-(3-methylbutanoyl)dihydrolipoyllysine. 4-Methyl-2-oxopentanoate + Thiamin diphosphate <=> 3-Methyl-1-hydroxybutyl-ThPP + CO2 (R07601, EC 1.2.4.4). Catalysed by 2-oxoisovalerate dehydrogenase E1 component subunit alpha: bckdha (139285312); 2-oxoisovalerate dehydrogenase E1 component subunit beta: bckdhb (139289968). Then: 3-Methyl-1-hydroxybutyl-ThPP + Enzyme N6-(lipoyl)lysine <=> [Dihydrolipoyllysine-residue (2-methylpropanoyl)transferase] S-(3-methylbutanoyl)dihydrolipoyllysine + Thiamin diphosphate (R07602, EC 1.2.4.4). Catalysed by 2-oxoisovalerate dehydrogenase E1 component subunit alpha: bckdha; 2-oxoisovalerate dehydrogenase E1 component subunit beta: bckdhb.
3. [Dihydrolipoyllysine-residue (2-methylpropanoyl)transferase] S-(3-methylbutanoyl)dihydrolipoyllysine => 3-Methylbutanoyl-CoA + Enzyme N6-(dihydrolipoyl)lysine. 3-Methylbutanoyl-CoA + Enzyme N6-(dihydrolipoyl)lysine <=> CoA + [Dihydrolipoyllysine-residue (2-methylpropanoyl)transferase] S-(3-methylbutanoyl)dihydrolipoyllysine (R04097, EC 2.3.1.168). Catalysed by 2-oxoisovalerate dehydrogenase E2 component (dihydrolipoyl transacylase): dbt (139287619).
4. Enzyme N6-(dihydrolipoyl)lysine => Enzyme N6-(lipoyl)lysine. Enzyme N6-(dihydrolipoyl)lysine + NAD+ <=> Enzyme N6-(lipoyl)lysine + NADH + H+ (R07618, EC 1.8.1.4). Catalysed by dihydrolipoyl dehydrogenase: dldh (139286614).
5. From the product of step 3: 3-Methylbutanoyl-CoA => 3-Methylcrotonyl-CoA. 3-Methylbutanoyl-CoA + FAD <=> 3-Methylcrotonyl-CoA + FADH2 (R04095, EC 1.3.8.7). Catalysed by acyl-CoA dehydrogenase: acadm (139296598).
6. 3-Methylcrotonyl-CoA => 3-Methylglutaconyl-CoA. ATP + 3-Methylcrotonyl-CoA + HCO3- <=> ADP + Orthophosphate + 3-Methylglutaconyl-CoA (R04138, EC 6.4.1.4). Catalysed by 3-methylcrotonyl-CoA carboxylase beta subunit: mccc2 (139284032), 139287898.
7. 3-Methylglutaconyl-CoA <=> (S)-3-Hydroxy-3-methylglutaryl-CoA. (S)-3-Hydroxy-3-methylglutaryl-CoA <=> 3-Methylglutaconyl-CoA + H2O (R02085, EC 4.2.1.18). Catalysed by methylglutaconyl-CoA hydratase: auh (139301125).
8. (S)-3-Hydroxy-3-methylglutaryl-CoA => Acetoacetate. (S)-3-Hydroxy-3-methylglutaryl-CoA <=> Acetyl-CoA + Acetoacetate (R01360, EC 4.1.3.4). Catalysed by hydroxymethylglutaryl-CoA lyase: hmgcll1 (139294350), hmgcl (139297521).

## Propanoyl-CoA metabolism, propanoyl-CoA => succinyl-CoA (module M00741, partly present)
1. Propanoyl-CoA => (S)-Methylmalonyl-CoA. ATP + Propanoyl-CoA + HCO3- <=> ADP + Orthophosphate + (S)-Methylmalonyl-CoA (R01859, EC 6.4.1.3). Catalysed by propionyl-CoA carboxylase alpha subunit: pcca (139293884); propionyl-CoA carboxylase beta subunit: pccb (139297473).
2. (S)-Methylmalonyl-CoA <=> (R)-Methylmalonyl-CoA. Reaction R02765.
3. (R)-Methylmalonyl-CoA <=> Succinyl-CoA (R00833, EC 5.4.99.2). Catalysed by methylmalonyl-CoA mutase: mmut (139302117).

## Further reactions
* 3-Methyl-2-oxobutanoic acid + Thiamin diphosphate => 2-Methyl-1-hydroxypropyl-ThPP. 3-Methyl-2-oxobutanoic acid + Thiamin diphosphate <=> 2-Methyl-1-hydroxypropyl-ThPP + CO2 (R07599, EC 1.2.4.4). Catalysed by 2-oxoisovalerate dehydrogenase E1 component subunit alpha: bckdha; 2-oxoisovalerate dehydrogenase E1 component subunit beta: bckdhb.
* 2-Methyl-1-hydroxypropyl-ThPP + Enzyme N6-(lipoyl)lysine <=> [Dihydrolipoyllysine-residue (2-methylpropanoyl)transferase] S-(2-methylpropanoyl)dihydrolipoyllysine + Thiamin diphosphate (R07600, EC 1.2.4.4). Catalysed by 2-oxoisovalerate dehydrogenase E1 component subunit alpha: bckdha; 2-oxoisovalerate dehydrogenase E1 component subunit beta: bckdhb.
* (S)-3-Methyl-2-oxopentanoic acid + Thiamin diphosphate => 2-Methyl-1-hydroxybutyl-ThPP. (S)-3-Methyl-2-oxopentanoic acid + Thiamin diphosphate <=> 2-Methyl-1-hydroxybutyl-ThPP + CO2 (R07603, EC 1.2.4.4). Catalysed by 2-oxoisovalerate dehydrogenase E1 component subunit alpha: bckdha; 2-oxoisovalerate dehydrogenase E1 component subunit beta: bckdhb.
* Enzyme N6-(lipoyl)lysine + 2-Methyl-1-hydroxybutyl-ThPP => [Dihydrolipoyllysine-residue (2-methylpropanoyl)transferase] S-(2-methylbutanoyl)dihydrolipoyllysine + Thiamin diphosphate. 2-Methyl-1-hydroxybutyl-ThPP + Enzyme N6-(lipoyl)lysine <=> [Dihydrolipoyllysine-residue (2-methylpropanoyl)transferase] S-(2-methylbutanoyl)dihydrolipoyllysine + Thiamin diphosphate (R07604, EC 1.2.4.4). Catalysed by 2-oxoisovalerate dehydrogenase E1 component subunit alpha: bckdha; 2-oxoisovalerate dehydrogenase E1 component subunit beta: bckdhb.
* [Dihydrolipoyllysine-residue (2-methylpropanoyl)transferase] S-(2-methylbutanoyl)dihydrolipoyllysine => (S)-2-Methylbutanoyl-CoA + Enzyme N6-(dihydrolipoyl)lysine. (S)-2-Methylbutanoyl-CoA + Enzyme N6-(dihydrolipoyl)lysine <=> CoA + [Dihydrolipoyllysine-residue (2-methylpropanoyl)transferase] S-(2-methylbutanoyl)dihydrolipoyllysine (R03174, EC 2.3.1.168). Catalysed by 2-oxoisovalerate dehydrogenase E2 component (dihydrolipoyl transacylase): dbt.
* (S)-2-Methylbutanoyl-CoA => 2-Methylbut-2-enoyl-CoA. (S)-2-Methylbutanoyl-CoA + Acceptor <=> 2-Methylbut-2-enoyl-CoA + Reduced acceptor (R03172, EC 1.3.8.1, 1.3.8.5, 1.3.8.7). Catalysed by butyryl-CoA dehydrogenase: acads (139301468); acyl-CoA dehydrogenase: acadm; short-chain 2-methylacyl-CoA dehydrogenase: acadsb (139303293).
* 2-Methylbut-2-enoyl-CoA => (2S,3S)-3-Hydroxy-2-methylbutanoyl-CoA. (2S,3S)-3-Hydroxy-2-methylbutanoyl-CoA <=> 2-Methylbut-2-enoyl-CoA + H2O (R04204, EC 4.2.1.17). Catalysed by enoyl-CoA hydratase: echs1 (139294097); enoyl-CoA hydratase / 3-hydroxyacyl-CoA dehydrogenase / 3,2-trans-enoyl-CoA isomerase: ehhadh (139292451); enoyl-CoA hydratase / long-chain 3-hydroxyacyl-CoA dehydrogenase: hadhab (139297347), hadhaa (139302654).
* (2S,3S)-3-Hydroxy-2-methylbutanoyl-CoA <=> 2-Methylacetoacetyl-CoA. (2S,3S)-3-Hydroxy-2-methylbutanoyl-CoA + NAD+ <=> 2-Methylacetoacetyl-CoA + NADH + H+ (R04203, EC 1.1.1.178, 1.1.1.35). Catalysed by 3-hydroxyacyl-CoA dehydrogenase: hadh (139296186); enoyl-CoA hydratase / 3-hydroxyacyl-CoA dehydrogenase / 3,2-trans-enoyl-CoA isomerase: ehhadh; 3-hydroxyacyl-CoA dehydrogenase / 3-hydroxy-2-methylbutyryl-CoA dehydrogenase: hsd17b10 (139289128).
* 2-Methylacetoacetyl-CoA => Propanoyl-CoA + Acetyl-CoA. Propanoyl-CoA + Acetyl-CoA <=> CoA + 2-Methylacetoacetyl-CoA (R00927, EC 2.3.1.16). Catalysed by acetyl-CoA acyltransferase 2: acaa2 (139284084); acetyl-CoA acyltransferase: hadhb (139302049); acetyl-CoA acyltransferase 1: acaa1 (139299791).
* Acetyl-CoA <=> Acetoacetyl-CoA. 2 Acetyl-CoA <=> CoA + Acetoacetyl-CoA (R00238, EC 2.3.1.16, 2.3.1.9). Catalysed by acetyl-CoA C-acetyltransferase: acat1 (139294902), acat2 (139301983); acetyl-CoA acyltransferase 2: acaa2; acetyl-CoA acyltransferase: hadhb; acetyl-CoA acyltransferase 1: acaa1.
* Acetyl-CoA + Acetoacetyl-CoA => (S)-3-Hydroxy-3-methylglutaryl-CoA. (S)-3-Hydroxy-3-methylglutaryl-CoA + CoA <=> Acetyl-CoA + H2O + Acetoacetyl-CoA (R01978, EC 2.3.3.10). Catalysed by hydroxymethylglutaryl-CoA synthase: hmgcs1 (139301506).
* [Dihydrolipoyllysine-residue (2-methylpropanoyl)transferase] S-(2-methylpropanoyl)dihydrolipoyllysine => 2-Methylpropanoyl-CoA + Enzyme N6-(dihydrolipoyl)lysine. 2-Methylpropanoyl-CoA + Enzyme N6-(dihydrolipoyl)lysine <=> CoA + [Dihydrolipoyllysine-residue (2-methylpropanoyl)transferase] S-(2-methylpropanoyl)dihydrolipoyllysine (R02662, EC 2.3.1.168). Catalysed by 2-oxoisovalerate dehydrogenase E2 component (dihydrolipoyl transacylase): dbt.
* 2-Methylpropanoyl-CoA => 2-Methylprop-2-enoyl-CoA. 2-Methylpropanoyl-CoA + Acceptor <=> 2-Methylprop-2-enoyl-CoA + Reduced acceptor (R02661, EC 1.3.8.1, 1.3.8.5, 1.3.8.7). Catalysed by butyryl-CoA dehydrogenase: acads; acyl-CoA dehydrogenase: acadm; short-chain 2-methylacyl-CoA dehydrogenase: acadsb.
* 2-Methylprop-2-enoyl-CoA => (S)-3-Hydroxyisobutyryl-CoA. 2-Methylprop-2-enoyl-CoA + H2O <=> (S)-3-Hydroxyisobutyryl-CoA (R04224, EC 4.2.1.17). Catalysed by enoyl-CoA hydratase: echs1; enoyl-CoA hydratase / 3-hydroxyacyl-CoA dehydrogenase / 3,2-trans-enoyl-CoA isomerase: ehhadh; enoyl-CoA hydratase / long-chain 3-hydroxyacyl-CoA dehydrogenase: hadhab, hadhaa.
* (S)-3-Hydroxyisobutyryl-CoA => (S)-3-Hydroxyisobutyrate. (S)-3-Hydroxyisobutyryl-CoA + H2O <=> CoA + (S)-3-Hydroxyisobutyrate (R05064, EC 3.1.2.4). Catalysed by 3-hydroxyisobutyryl-CoA hydrolase: hibch (139292375).
* (S)-3-Hydroxyisobutyrate <=> (S)-Methylmalonate semialdehyde. (S)-3-Hydroxyisobutyrate + NAD+ <=> (S)-Methylmalonate semialdehyde + NADH + H+ (R05066, EC 1.1.1.31). Catalysed by 3-hydroxyisobutyrate dehydrogenase: hibadhb (139290336), hibadha (139298657).
* (S)-Methylmalonate semialdehyde => Methylmalonate. (S)-Methylmalonate semialdehyde + NAD+ + H2O <=> Methylmalonate + NADH + H+ (R03869, EC 1.2.1.3). Catalysed by aldehyde dehydrogenase (NAD+): 139284933, 139284942, 139289772, aldh3a2b (139295058), aldh16a1 (139300359); aldehyde dehydrogenase family 9 member A1: aldh9a1a.1 (139287485), aldh9a1b (139296519); aldehyde dehydrogenase family 7 member A1: aldh7a1 (139287807).
* Methylmalonate => (R)-Methylmalonyl-CoA. Methylmalonate + CoA + ATP <=> (R)-Methylmalonyl-CoA + AMP + Diphosphate (R03383, EC 6.2.1.-). Catalysed by malonyl-CoA/methylmalonyl-CoA synthetase: acsf3 (139286498).
* (S)-Methylmalonate semialdehyde => Methylmalonate. Methylmalonate + Hydrogen peroxide <=> (S)-Methylmalonate semialdehyde + Oxygen + H2O (R03871, EC 1.2.3.1). Catalysed by aldehyde oxidase: aox6 (139306488).
* 3-Methylcrotonyl-CoA <=> 3-Hydroxyisovaleryl-CoA. 3-Hydroxyisovaleryl-CoA <=> 3-Methylcrotonyl-CoA + H2O (R04137, EC 4.2.1.17). Catalysed by enoyl-CoA hydratase: echs1; enoyl-CoA hydratase / 3-hydroxyacyl-CoA dehydrogenase / 3,2-trans-enoyl-CoA isomerase: ehhadh; enoyl-CoA hydratase / long-chain 3-hydroxyacyl-CoA dehydrogenase: hadhab, hadhaa.
* Acetoacetate <=> Acetoacetyl-CoA. Succinyl-CoA + Acetoacetate <=> Succinate + Acetoacetyl-CoA (R00410, EC 2.8.3.5). Catalysed by 3-oxoacid CoA-transferase: oxct1a (139284050).
* Acetoacetate => Acetoacetyl-CoA. ATP + Acetoacetate + CoA <=> AMP + Diphosphate + Acetoacetyl-CoA (R01357, EC 6.2.1.16). Catalysed by acetoacetyl-CoA synthetase: aacs (139284366).
* L-Valine <=> 3-Methyl-2-oxobutanoic acid. L-Valine + 2-Oxoglutarate <=> 3-Methyl-2-oxobutanoic acid + L-Glutamate (R01214, EC 2.6.1.42). Catalysed by branched-chain amino acid aminotransferase: bcat2, bcat1.
* L-Isoleucine => (S)-3-Methyl-2-oxopentanoic acid. L-Isoleucine + H2O + Oxygen <=> (S)-3-Methyl-2-oxopentanoic acid + Ammonia + Hydrogen peroxide (R02197, EC 1.4.3.2). Catalysed by L-amino-acid oxidase: il4i1 (139285162), 139305720.
* L-Isoleucine <=> (S)-3-Methyl-2-oxopentanoic acid. L-Isoleucine + 2-Oxoglutarate <=> (S)-3-Methyl-2-oxopentanoic acid + L-Glutamate (R02199, EC 2.6.1.42). Catalysed by branched-chain amino acid aminotransferase: bcat2, bcat1.
* L-3-Aminoisobutanoate <=> (S)-Methylmalonate semialdehyde. L-3-Aminoisobutanoate + 2-Oxoglutarate <=> (S)-Methylmalonate semialdehyde + L-Glutamate (R04188, EC 2.6.1.22). Catalysed by 4-aminobutyrate aminotransferase / (S)-3-amino-2-methylpropionate transaminase: abat (139300154).

## Modules complete in this genome
* Leucine degradation, leucine => acetoacetate + acetyl-CoA (M00036)
